PpGpp biosynthesis in Pseudolactococcus hodotermopsidis

Class: Purine metabolism. Proteins placed by automatic annotation (unreviewed entries).

Sub-pathway: ppGpp from GTP
Step 1 of 2: GTP diphosphokinase (EC 2.7.6.5). Genes: relA (Hs30E_19360, A0A6A0BFB1)
  GTP + ATP = guanosine 3'-diphosphate 5'-triphosphate + AMP [RHEA:22088]

Not placed at a step:
Other members. Genes: Hs30E_13410 (A0A6A0BBN2)
